One subsystem of AGORA2 Fructobacillus pseudoficulneus DSM 15468, a genome-scale metabolic model of Fructobacillus pseudoficulneus DSM 15468, version 2.01: 16 reactions and 12 genes.

1. Acetyl Coenzyme A Synthetase, EC 6.2.1.1
   Acetate + ATP + CoA -> Acetyl-CoA + AMP + Diphosphate  (cytosol)

2. Enolase, EC 4.2.1.11
   D-Glycerate 2-phosphate <-> H2O + Phosphoenolpyruvate  (cytosol)
   Genes: BLW39_RS03540

3. Pyruvate Kinase, EC 2.7.1.40
   ADP + H+ + Phosphoenolpyruvate -> ATP + Pyruvate  (cytosol)
   Genes: BLW39_RS00165

4. L-Lactate Dehydrogenase, EC 1.1.1.27
   L-lactate + NAD+ <-> H+ + NADH + Pyruvate  (cytosol)
   Genes: BLW39_RS04170

5. Hexokinase (D-Glucose:ATP), EC 2.7.1.1, 2.7.1.2
   ATP + D-glucose -> ADP + D-Glucose 6-phosphate + H+  (cytosol)
   Genes: BLW39_RS01170

6. alpha-D-Glucose 6-phosphate ketol-isomerase, EC 5.3.1.9
   D-Glucose 6-phosphate <-> beta-D-glucose 6-phosphate  (cytosol)
   Genes: BLW39_RS06820

7. beta-D-Glucose 6-phosphate ketol-isomerase, EC 5.3.1.9
   beta-D-glucose 6-phosphate <-> D-Fructose 6-phosphate  (cytosol)
   Genes: BLW39_RS06820

8. Phosphofructokinase, EC 2.7.1.11
   ATP + D-Fructose 6-phosphate -> ADP + D-Fructose 1,6-bisphosphate + H+  (cytosol)

9. Glucose-6-Phosphate Isomerase, EC 5.3.1.9
   D-Glucose 6-phosphate <-> D-Fructose 6-phosphate  (cytosol)
   Genes: BLW39_RS06820

10. Phosphoglucomutase, EC 5.4.2.2, 5.4.2.5, 5.4.2.8
   D-Glucose 1-phosphate <-> D-Glucose 6-phosphate  (cytosol)
   Genes: BLW39_RS03275

11. ATPD-glucose 6-phosphotransferase, EC 2.7.1.1
   ATP + beta D-glucose -> ADP + beta-D-glucose 6-phosphate + H+  (cytosol)
   Genes: BLW39_RS01170

12. Phosphoglycerate Mutase, EC 5.4.2.1, 5.4.2.11, 5.4.2.12
   D-Glycerate 2-phosphate <-> 3-Phospho-D-glycerate  (cytosol)
   Genes: BLW39_RS05165 or BLW39_RS00100

13. Phosphoglycerate Kinase, EC 2.7.2.3
   3-Phospho-D-glycerate + ATP <-> 3-Phospho-D-glyceroyl phosphate + ADP  (cytosol)
   Genes: BLW39_RS05195

14. Glyceraldehyde-3-Phosphate Dehydrogenase, EC 1.2.1.12, 1.2.1.59
   Glyceraldehyde 3-phosphate + NAD+ + phosphate <-> 3-Phospho-D-glyceroyl phosphate + H+ + NADH  (cytosol)
   Genes: BLW39_RS04025

15. Thiamin diphosphate carboxylase
   Acetaldehyde + Thiamine diphosphate <-> Hydroxy ethyl Thiamin diphosphate  (cytosol)
   Genes: BLW39_RS04600

16. Triose-Phosphate Isomerase, EC 5.3.1.1
   Dihydroxyacetone phosphate <-> Glyceraldehyde 3-phosphate  (cytosol)
   Genes: BLW39_RS03545

Genes: BLW39_RS03540, BLW39_RS06820, BLW39_RS04025, BLW39_RS01170, BLW39_RS04170, BLW39_RS05195, BLW39_RS05165, BLW39_RS00100, BLW39_RS03275, BLW39_RS00165, BLW39_RS04600, BLW39_RS03545

Subsystem: Glycolysis/gluconeogenesis